Galactose metabolism in Spirosoma agri

Class: Carbohydrate metabolism. Proteins placed by automatic annotation (unreviewed entries).

Member: galactokinase (EC 2.7.1.6). Genes: galK (GK091_05010, A0A6M0IEN0)
  alpha-D-galactose + ATP = alpha-D-galactose 1-phosphate + ADP + H(+) [RHEA:13553]
Member: UDP-glucose 4-epimerase (EC 5.1.3.2). Genes: galE (GK091_18535, A0A6M0IKT9)
  UDP-alpha-D-glucose = UDP-alpha-D-galactose [RHEA:22168]
